Ubiquinone biosynthesis in Aspergillus felis

Class: Cofactor biosynthesis. Proteins placed by automatic annotation (unreviewed entries).

Member: 2-methoxy-6-polyprenyl-1,4-benzoquinol methylase (EC 2.1.1.201). Genes: COQ5 (CNMCM7691_008423, A0A8H6V8Z8)
  a 2-methoxy-6-(all-trans-polyprenyl)benzene-1,4-diol + S-adenosyl-L-methionine = a 5-methoxy-2-methyl-3-(all-trans-polyprenyl)benzene-1,4-diol + S-adenosyl-L-homocysteine + H(+) [RHEA:28286]
Member: 3-demethylubiquinol 3-O-methyltransferase (EC 2.1.1.64); polyprenyldihydroxybenzoate methyltransferase (EC 2.1.1.114). Genes: COQ3 (CNMCM7691_004585, A0A8H6V6K1)
  a 3-demethylubiquinol + S-adenosyl-L-methionine = a ubiquinol + S-adenosyl-L-homocysteine + H(+) [RHEA:44380]
  a 3-demethylubiquinone + S-adenosyl-L-methionine = a ubiquinone + S-adenosyl-L-homocysteine [RHEA:81215]
  a 3,4-dihydroxy-5-(all-trans-polyprenyl)benzoate + S-adenosyl-L-methionine = a 4-hydroxy-3-methoxy-5-(all-trans-polyprenyl)benzoate + S-adenosyl-L-homocysteine + H(+) [RHEA:44452]
Member: 4-hydroxybenzoate polyprenyltransferase (EC 2.5.1.39). Genes: CNMCM7691_004677 (A0A8H6R3V4)
  an all-trans-polyprenyl diphosphate + 4-hydroxybenzoate = a 4-hydroxy-3-(all-trans-polyprenyl)benzoate + diphosphate [RHEA:44504]
Member: 3-demethoxyubiquinol 3-hydroxylase (EC 1.14.99.60). Genes: COQ7 (CNMCM7691_003915, A0A8H6Q8C1)
  a 5-methoxy-2-methyl-3-(all-trans-polyprenyl)benzene-1,4-diol + AH2 + O2 = a 3-demethylubiquinol + A + H2O [RHEA:50908]
Member: 4-hydroxy-3-methoxy-5-polyprenylbenzoate decarboxylase (EC 4.1.1.130). Genes: COQ4 (CNMCM7691_002958, A0A8H6R263)
  a 4-hydroxy-3-methoxy-5-(all-trans-polyprenyl)benzoate + H(+) = a 2-methoxy-6-(all-trans-polyprenyl)phenol + CO2 [RHEA:81179]
Member: 2-methoxy-6-polyprenylphenol 4-hydroxylase (EC 1.14.15.46); 4-hydroxy-3-polyprenylbenzoate 5-hydroxylase (EC 1.14.15.45). Genes: COQ6 (CNMCM7691_000263, A0A8H6PSN9)
  a 2-methoxy-6-(all-trans-polyprenyl)phenol + 2 reduced [2Fe-2S]-[ferredoxin] + O2 + 2 H(+) = a 2-methoxy-6-(all-trans-polyprenyl)benzene-1,4-diol + 2 oxidized [2Fe-2S]-[ferredoxin] + H2O [RHEA:81183]
  a 4-hydroxy-3-(all-trans-polyprenyl)benzoate + 2 reduced [2Fe-2S]-[ferredoxin] + O2 + 2 H(+) = a 3,4-dihydroxy-5-(all-trans-polyprenyl)benzoate + 2 oxidized [2Fe-2S]-[ferredoxin] + H2O [RHEA:81195]
Other members. Genes: CNMCM7691_001683 (A0A8H6VBK6)
